Organism: Zunongwangia profunda SM-A87. Proteins placed by automatic annotation (unreviewed entries).

Member: glycine hydroxymethyltransferase (EC 2.1.2.1). Genes: glyA (ZPR_1219, D5BIV6)
  (6R)-5,10-methylene-5,6,7,8-tetrahydrofolate + glycine + H2O = (6S)-5,6,7,8-tetrahydrofolate + L-serine [RHEA:15481]
Member: methylenetetrahydrofolate reductase (NADH) (EC 1.5.1.54); methylenetetrahydrofolate reductase [NAD(P)H] (EC 1.5.1.20). Genes: ZPR_3624 (D5BKM2)
  (6S)-5-methyl-5,6,7,8-tetrahydrofolate + NAD(+) = (6R)-5,10-methylene-5,6,7,8-tetrahydrofolate + NADH + H(+) [RHEA:19821]
Member: methylenetetrahydrofolate dehydrogenase (NADP(+)) (EC 1.5.1.5); methenyltetrahydrofolate cyclohydrolase (EC 3.5.4.9). Genes: folD (ZPR_3835, D5BM01)
  (6R)-5,10-methylene-5,6,7,8-tetrahydrofolate + NADP(+) = (6R)-5,10-methenyltetrahydrofolate + NADPH [RHEA:22812]
  (6R)-5,10-methenyltetrahydrofolate + H2O = (6R)-10-formyltetrahydrofolate + H(+) [RHEA:23700]

Pathway: tetrahydrofolate interconversion (one-carbon metabolism) in Zunongwangia profunda SM-A87.
